EMBL GEMs Bacillus dielmoensis: Murein Biosynthesis
Organism: Bacillus dielmoensis
11 reactions and 6 genes.
The model file names no subsystems; reactions are grouped by the subsystem or pathway that their identifiers have in BiGG, VMH, KEGG or MetaCyc, so a group may be only a fragment of its pathway.

- H2O + Two linked disacharide pentapeptide and tripeptide murein units (uncrosslinked, middle of chain) -> D-Alanine + Two linked disacharide tetrapeptide and tripeptide murein units (uncrosslinked, middle of chain) in the periplasm. Murein D,D-carboxypeptidase (murein5p3p) (periplasm) (EC 3.4.16.4), encoded by WP_042460570.1 or WP_042460573.1.
- H2O + Two linked disacharide tetrapeptide and tripeptide murein units (uncrosslinked, middle of chain) -> D-Alanine + Two linked disacharide tripeptide murein units (uncrosslinked, middle of chain) in the periplasm. Murein L,D-carboxypeptidase (murein4p3p) (periplasm) (EC 3.4.17.13), no gene assigned.
- 2 Undecaprenyl-diphospho-N-acetylmuramoyl-(N-acetylglucosamine)-L-ala-D-glu-meso-2,6-diaminopimeloyl-D-ala-D-ala [cytosol] -> 2 H+ [cytosol] + 2 Undecaprenyl diphosphate [cytosol] + Two linked disacharide pentapeptide murein units (uncrosslinked, middle of chain) [periplasm]. Murein polymerizing transglycosylase, encoded by WP_042456172.1 or WP_042463674.1.
- Two linked disacharide pentapeptide murein units (uncrosslinked, middle of chain) -> D-Alanine + Two disacharide linked murein units, pentapeptide crosslinked tetrapeptide (A2pm->D-ala) (middle of chain) in the periplasm. Murein crosslinking transpeptidase 1A:(A2pm->D-ala) (periplasm), encoded by WP_042458649.1 or WP_042463409.1.
- H2O + Two disacharide linked murein units, pentapeptide crosslinked tetrapeptide (A2pm->D-ala) (middle of chain) -> D-Alanine + Two disacharide linked murein units, tetrapeptide corsslinked tetrapeptide (A2pm->D-ala) (middle of chain) in the periplasm. Murein D,D-carboxypeptidase (murein5px4p) (periplasm) (EC 3.4.16.4), encoded by WP_042460570.1 or WP_042460573.1.
- Two linked disacharide pentapeptide murein units (uncrosslinked, middle of chain) -> D-Alanyl-D-alanine + Two disacharide linked murein units, pentapeptide corsslinked tripeptide (A2pm->A2pm) (middle of chain) in the periplasm. Murein crosslinking transpeptidase 1B:(A2pm->A2pm) (periplasm), encoded by WP_042458649.1 or WP_042463409.1.
- H2O + Two linked disacharide pentapeptide murein units (uncrosslinked, middle of chain) -> D-Alanine + Two linked disacharide pentapeptide and tetrapeptide murein units (uncrosslinked, middle of chain) in the periplasm. Murein D,D-carboxypeptidase (murein5p5p) (periplasm) (EC 3.4.16.4), encoded by WP_042460570.1 or WP_042460573.1.
- H2O + Two linked disacharide pentapeptide and tetrapeptide murein units (uncrosslinked, middle of chain) -> D-Alanine + Two linked disacharide tetrapeptide murein units (uncrosslinked, middle of chain) in the periplasm. Murein D,D-carboxypeptidase (murein5p4p) (periplasm) (EC 3.4.16.4), encoded by WP_042460570.1 or WP_042460573.1.
- Undecaprenyl-diphospho-N-acetylmuramoyl-(N-acetylglucosamine)-L-ala-D-glu-meso-2,6-diaminopimeloyl-D-ala-D-ala [cytosol] + Two linked disacharide pentapeptide murein units (uncrosslinked, middle of chain) [periplasm] -> H+ [cytosol] + Undecaprenyl diphosphate [cytosol] + Three linked disacharide pentapeptide murein units (uncrosslinked, middle of chain) [periplasm]. Murein polymerizing transglycosylase 2 (three linked units), no gene assigned.
- Three linked disacharide pentapeptide murein units (uncrosslinked, middle of chain) -> 2 D-Alanine + Three disacharide linked murein units (pentapeptide crosslinked tetrapeptide (A2pm->D-ala) tetrapeptide corsslinked tetrapeptide (A2pm->D-ala)) (middle of chain) in the periplasm. Murein crosslinking transpeptidase 1A:(A2pm->D-ala) (periplasm), encoded by WP_042458649.1 or WP_042463409.1.
- H2O + Three disacharide linked murein units (pentapeptide crosslinked tetrapeptide (A2pm->D-ala) tetrapeptide corsslinked tetrapeptide (A2pm->D-ala)) (middle of chain) -> D-Alanine + Three disacharide linked murein units (tetrapeptide crosslinked tetrapeptide (A2pm->D-ala) & tetrapeptide corsslinked tetrapeptide (A2pm->D-ala)) (middle of chain) in the periplasm. Murein D,D-carboxypeptidase (murein5px4px4p) (periplasm) (EC 3.4.16.4), encoded by WP_042460570.1 or WP_042460573.1.

Genes: WP_042458649.1, WP_042463409.1, WP_042460570.1, WP_042460573.1, WP_042456172.1, WP_042463674.1